A KEGG organism pathway
Organism: Cajanus cajan (pigeon pea) (Eukaryotes > Plants > Eudicots > Pea family) (part 1 of 2)
Projected from a reference pathway through KEGG orthologs, so not all of it need apply to this organism.

Interactions and regulation (reference wiring, genes placed by orthology)
- Key: -> activation, -| inhibition, => induced expression, =| repressed expression, --- binding, -+- dissociation, ..> indirect effect, -/- lost interaction, ... state change.
- Indole-3-acetate is linked to 109796092 [TIR1] group (109796092 [TIR1], 109796655 [TIR1], 109812028 [TIR1], 109791635 [AFB2_3], 109808190 [AFB2_3]) and the complex of TMK1 group (TMK1, 109788745 [TMK], 109799095 [TMK], 109799220 [TMK], 109804299 [TMK], 109807834 [TMK], 109808430 [TMK], 109809286 [TMK], 109812978 [TMK], 109813962 [TMK], 109818109 [TMK], 109818110 [TMK]) + 109797533 [ABP] (relation type not given)
- 109796092 [TIR1] group -| IAA11 group (IAA11, IAA16, PAP2, IAA29, 109790128 [IAA], 109795766 [IAA], 109800166 [IAA], 109804289 [IAA], 109804313 [IAA], 109805452 [IAA], 109805486 [IAA], 109806811 [IAA], 109807541 [IAA], 109807718 [IAA], 109808111 [IAA], 109808363 [IAA], 109808559 [IAA], 109808723 [IAA], 109809283 [IAA], 109809541 [IAA], 109809645 [IAA], 109809840 [IAA], 109813546 [IAA], 109813547 [IAA], 109815606 [IAA], 109815723 [IAA], 109816062 [IAA], 109817418 [IAA], 109819143 [IAA]) (ubiquitination)
- IAA11 group -+- ARF17 group (ARF17, ARF1, ARF11, MP, ARF2, 109790085 [ARF], 109790401 [ARF], 109790712 [ARF], 109792673 [ARF], 109795446 [ARF], 109796830 [ARF], 109797212 [ARF], 109798909 [ARF], 109799078 [ARF], 109803472 [ARF], 109808555 [ARF], 109810671 [ARF], 109811359 [ARF], 109811534 [ARF], 109812949 [ARF], 109814157 [ARF], 109816408 [ARF])
- ARF17 group => IAA11 group; DFL1 group (DFL1, 109788647 [GH3], 109797784 [GH3], 109798326 [GH3], 109810410 [GH3], 109811126 [GH3], 109811724 [GH3], 109812770 [GH3], 109814223 [GH3], 109817040 [GH3], 109817183 [GH3]); 109788815 [SAUR] group (109788815 [SAUR], 109788816 [SAUR], 109789472 [SAUR], 109789473 [SAUR], 109790759 [SAUR], 109791807 [SAUR], 109795698 [SAUR], 109796385 [SAUR], 109796386 [SAUR], 109798119 [SAUR], 109798130 [SAUR], 109798482 [SAUR], 109798485 [SAUR], 109798486 [SAUR], 109798487 [SAUR], 109798490 [SAUR], 109798492 [SAUR], 109798531 [SAUR], 109798608 [SAUR], 109798948 [SAUR], 109799041 [SAUR], 109799057 [SAUR], 109799058 [SAUR], 109799060 [SAUR], 109799701 [SAUR], 109799712 [SAUR], 109799727 [SAUR], 109799967 [SAUR], 109801498 [SAUR], 109801827 [SAUR], 109801913 [SAUR], 109801915 [SAUR], 109801916 [SAUR], 109801917 [SAUR], 109802581 [SAUR], 109802791 [SAUR], 109802872 [SAUR], 109803031 [SAUR], 109803762 [SAUR], 109804529 [SAUR], 109805530 [SAUR], 109806012 [SAUR], 109806843 [SAUR], 109807020 [SAUR], 109808231 [SAUR], 109809596 [SAUR], 109811586 [SAUR], 109813167 [SAUR], 109813279 [SAUR], 109813290 [SAUR], 109813291 [SAUR], 109813292 [SAUR], 109813293 [SAUR], 109813303 [SAUR], 109813304 [SAUR], 109813305 [SAUR], 109813565 [SAUR], 109813578 [SAUR], 109813579 [SAUR], 109814407 [SAUR], 109814408 [SAUR], 109815547 [SAUR], 109815932 [SAUR], 109815940 [SAUR], 109816257 [SAUR], 109816346 [SAUR], 109816449 [SAUR], 109816520 [SAUR], 109816963 [SAUR], 109818830 [SAUR], 109819060 [SAUR], 114915124 [SAUR], 114915161 [SAUR], 114915162 [SAUR], 114915163 [SAUR], 114915912 [SAUR], 114916138 [SAUR], 114917034 [SAUR])
- TMK1 group -> HA9 group (HA9, HA5, 109788025 [PMA1], 109789662 [PMA1], 109793138 [PMA1], 109795857 [PMA1], 109803271 [PMA1], 109807234 [PMA1], 109812439 [PMA1], 109815152 [PMA1], 109815695 [PMA1], 109818145 [PMA1], 109818673 [PMA1]); IAA11 group; 109808252 [MKK4_5] (phosphorylation)
- TMK1 group -| 109797027 [TAA1]/109801329 [TAA1]/109807609 [TAA1]; PP2CA group (PP2CA, 109788021 [PP2C], 109789353 [PP2C], 109790593 [PP2C], 109799395 [PP2C], 109801211 [PP2C], 109803346 [PP2C], 109808668 [PP2C], 109809453 [PP2C], 109810942 [PP2C], 109813541 [PP2C], 109816010 [PP2C]) (phosphorylation)
- 109808252 [MKK4_5] -> MPK3/MPK10 (phosphorylation)
- Zeatin/N6-(Delta2-Isopentenyl)-adenine/Dihydrozeatin is linked to HK3 group (HK3, HK2, 109803427 [AHK2_3_4], 109812979 [AHK2_3_4]) (relation type not given)
- HK3 group -> AHP4 group (AHP4, 109789520 [AHP], 109789921 [AHP], 109793422 [AHP], 109795038 [AHP], 109797673 [AHP], 109798638 [AHP], 109799379 [AHP], 109803256 [AHP], 109806790 [AHP], 109807394 [AHP], 109809012 [AHP], 109809555 [AHP], 109818043 [AHP]) (phosphorylation)
- AHP4 group -> APRR6 group (APRR6, 109788215 [ARR-B], 109790758 [ARR-B], 109792203 [ARR-B], 109792898 [ARR-B], 109797183 [ARR-B], 109798079 [ARR-B], 109803336 [ARR-B], 109803337 [ARR-B], 109804032 [ARR-B], 109805134 [ARR-B], 109808115 [ARR-B], 109810709 [ARR-B], 109812988 [ARR-B], 109814987 [ARR-B]) (phosphorylation)
- APRR6 group => ARR9 group (ARR9, 109789023 [ARR-A], 109790790 [ARR-A], 109791023 [ARR-A], 109801000 [ARR-A], 109808580 [ARR-A], 109809277 [ARR-A], 109810082 [ARR-A], 109815184 [ARR-A], 109816078 [ARR-A], 109818179 [ARR-A])
- Gibberellin A1/Gibberellin A4 is linked to GID1C/109796975 [GID1]/109798012 [GID1] (relation type not given)
- GID1C/109796975 [GID1]/109798012 [GID1] -> 109793468 [DELLA]/109798921 [DELLA]/109805127 [DELLA]
- 109793468 [DELLA]/109798921 [DELLA]/109805127 [DELLA] -+- UNE10 group (UNE10, 109789483 [PIF], 109790803 [PIF], 109797642 [PIF], 109808835 [PIF], 109817991 [PIF], 109818122 [PIF], 109796919 [PIF3], 109797206 [PIF3], 109808333 [PIF3], 109809145 [PIF3]); 109799791 [SPT]/109814304 [SPT]
- UNE10 group =| 109790472 [GATA21_22]/109795114 [GATA21_22]/109806482 [GATA21_22]
- SLY1/109816962 [GID2] -| 109793468 [DELLA]/109798921 [DELLA]/109805127 [DELLA] (ubiquitination)
- Abscisate is linked to RCAR3 group (RCAR3, PYL5, PYL2, 109792727 [PYL], 109797080 [PYL], 109798081 [PYL], 109801106 [PYL], 109802826 [PYL], 109806149 [PYL], 109806479 [PYL], 109808968 [PYL], 109812724 [PYL], 109816589 [PYL]) (relation type not given)
- RCAR3 group -| PP2CA group
- PP2CA group -| OST1 group (OST1, SNRK2.7, 109787802 [SNRK2], 109794051 [SNRK2], 109800270 [SNRK2], 109801352 [SNRK2], 109802125 [SNRK2], 109804084 [SNRK2], 109811802 [SNRK2], 109813080 [SNRK2], 109813679 [SNRK2], 109814447 [SNRK2], 109814453 [SNRK2]) (dephosphorylation)
- OST1 group -> ABF3 group (ABF3, ABF2, 109787827 [ABF], 109788457 [ABF], 109789756 [ABF], 109793437 [ABF], 109794533 [ABF], 109795995 [ABF], 109800480 [ABF], 109802150 [ABF], 109805507 [ABF], 109812345 [ABF], 109812544 [ABF], 109814518 [ABF], 109814804 [ABF])
- Ethylene is linked to EIN4 group (EIN4, ERS1, 109795975 [ETR], 109804725 [ETR], 109806438 [ETR], 109808121 [ETR], 109818978 [ETR]) (relation type not given)
- EIN4 group -> 109796211 [CTR1]/109813736 [CTR1]/109814344 [CTR1]
- 109796211 [CTR1]/109813736 [CTR1]/109814344 [CTR1] -| 109808252 [MKK4_5] (indirect effect)
- 109808252 [MKK4_5] -> MPK10 (phosphorylation)
- MPK10 -> EIN2 (indirect effect)
- EIN2 -> EIL3 group (EIL3, 109789048 [EIN3], 109793147 [EIN3], 109805569 [EIN3], 109816238 [EIN3], 109816348 [EIN3])
- EIL3 group -> 109788710 [ERF1] group (109788710 [ERF1], 109796374 [ERF1], 109796375 [ERF1], 109796529 [ERF1], 109797896 [ERF1], 109805139 [ERF1], 109812072 [ERF1], 109812073 [ERF1], 109812075 [ERF1], 109812310 [ERF1], 109817072 [ERF1], 109817080 [ERF1])
- 109792818 [EBF1_2] group (109792818 [EBF1_2], 109808074 [EBF1_2], 109811077 [EBF1_2], 109817663 [EBF1_2]) -| EIL3 group (ubiquitination)
- Brassinolide is linked to BRI1 (relation type not given)
- the complex of BRI1 + 109793909 [BAK1] group (109793909 [BAK1], 109804866 [BAK1], 109804867 [BAK1], 109804868 [BAK1], 109804870 [BAK1]) -> BSK2 group (BSK2, BSK1, 109795485 [BSK], 109800026 [BSK]) (phosphorylation)
- the complex of BRI1 + 109793909 [BAK1] group -+- BKI1/109812313 [BKI1]
- (-)-Jasmonoyl-L-isoleucine is linked to 109788134 [COI-1]/109799445 [COI-1]/109813884 [COI-1] (relation type not given)
- 109788134 [COI-1]/109799445 [COI-1]/109813884 [COI-1] -| JAZ1 group (JAZ1, 109788688 [JAZ], 109801354 [JAZ], 109802281 [JAZ], 109802780 [JAZ], 109803671 [JAZ], 109804573 [JAZ], 109808158 [JAZ], 109808230 [JAZ], 109812615 [JAZ]) (ubiquitination)
- JAZ1 group -+- 109792008 [MYC2]/109800173 [MYC2]
- 109788240 [ASK6_7_9] group (109788240 [ASK6_7_9], 109796099 [ASK6_7_9], 109799441 [ASK6_7_9], 109816493 [ASK6_7_9]) -| BES1/BZR1/109800285 [BZR1_2] (phosphorylation)
- BES1/BZR1/109800285 [BZR1_2] => 109792434 [TCH4]/109794677 [TCH4]/109805861 [TCH4]; CYCD3;1 group (CYCD3;1, 109811163 [CYCD3], 109814217 [CYCD3], 109816928 [CYCD3], 109818493 [CYCD3])
- Salicylate is linked to NPR1 group (NPR1, NPR3, 109806375 [NPR1], 109815645 [NPR1], 109816563 [NPR1]) (relation type not given)
- NPR1 group -> 109790186 [TGA] group (109790186 [TGA], 109796028 [TGA], 109797038 [TGA], 109797142 [TGA], 109798156 [TGA], 109798956 [TGA], 109800446 [TGA], 109802222 [TGA], 109802224 [TGA], 109806269 [TGA], 109814801 [TGA], 109816368 [TGA], 109817324 [TGA])
- 109790186 [TGA] group => 109809877 [PR1] group (109809877 [PR1], 109814085 [PR1], 109814092 [PR1], 109814097 [PR1], 109814102 [PR1], 109814106 [PR1], 109814107 [PR1])
- PSK3 group (PSK3, 109789878 [PSK], 109794249 [PSK], 109795257 [PSK], 109810565 [PSK], 109815747 [PSK]) -> the complex of PSKR2/109812915 [PSKR2] + 109793909 [BAK1] group + 109789755 [CALM] group (109789755 [CALM], 109790491 [CALM], 109801809 [CALM], 109802110 [CALM], 109807316 [CALM], 109809214 [CALM], 109809358 [CALM], 109813938 [CALM], 109818297 [CALM])
- PSKR2/109812915 [PSKR2] -> CPK13 group (CPK13, CDPK9, CPK32, CPK1, CPK24, 109788817 [CPK], 109789934 [CPK], 109789997 [CPK], 109790840 [CPK], 109790997 [CPK], 109792157 [CPK], 109795739 [CPK], 109797515 [CPK], 109800482 [CPK], 109802039 [CPK], 109804428 [CPK], 109804806 [CPK], 109805697 [CPK], 109805797 [CPK], 109806025 [CPK], 109807245 [CPK], 109807979 [CPK], 109808098 [CPK], 109811271 [CPK], 109811413 [CPK], 109812441 [CPK], 109813355 [CPK], 109813689 [CPK], 109814425 [CPK], 109816679 [CPK], 109816686 [CPK], 109816687 [CPK], 109817050 [CPK])
- PSKR2/109812915 [PSKR2] -> 109788865 [CNGC17] via 3',5'-Cyclic GMP
- CPK13 group -> GS2 group (GS2, 109790483 [glnA], 109809496 [glnA], 109818547 [glnA], 109818548 [glnA]) (phosphorylation)
- 109788865 [CNGC17] is linked to Potassium cation (relation type not given)
- 109788865 [CNGC17] -> 109789755 [CALM] group via Calcium cation
- 109789755 [CALM] group -> YUC2 group (YUC2, YUC5, YUC6, 109788604 [YUCCA], 109789853 [YUCCA], 109796769 [YUCCA], 109797732 [YUCCA], 109797933 [YUCCA], 109801064 [YUCCA], 109804146 [YUCCA], 109805048 [YUCCA], 109809715 [YUCCA], 109816780 [YUCCA], 109816789 [YUCCA], 109818125 [YUCCA], 109818996 [YUCCA], 109819364 [YUCCA])
- the complex of PSKR2/109812915 [PSKR2] + 109793909 [BAK1] group --- HA9 group
- HA9 group is linked to H+ (relation type not given)

Genes
- 109787802: serine/threonine-protein kinase SRK2A [K14498; EC 2.7.11.1]
- 109787827: protein ABSCISIC ACID-INSENSITIVE 5 [K14432]
- 109788021: protein phosphatase 2C 37 [K14497; EC 3.1.3.16]
- 109788025: plasma membrane ATPase 3 [K01535; EC 7.1.2.1]
- 109788134: coronatine-insensitive protein 1 [K13463]
- 109788215: two-component response regulator ARR14 [K14491]
- 109788240: shaggy-related protein kinase eta [K14502; EC 2.7.11.1]
- TMK1 (109788286): receptor protein kinase TMK1 [K00924; EC 2.7.11.1]
- 109788457: bZIP transcription factor 27 isoform X1 [K14432]
- UNE10 (109788550): transcription factor UNE10 isoform X1 [K16189]
- 109788604: probable indole-3-pyruvate monooxygenase YUCCA4 [K11816; EC 1.14.13.168]
- 109788647: putative indole-3-acetic acid-amido synthetase GH3.9 [K14487]
- 109788688: protein TIFY 10B [K13464]
- 109788710: ethylene-responsive transcription factor 1B [K14516]
- 109788745: receptor-like kinase TMK3 [K00924; EC 2.7.11.1]
- 109788815: auxin-induced protein 10A5 [K14488]
- 109788816: auxin-induced protein 10A5 [K14488]
- 109788817: calcium-dependent protein kinase 17 [K13412; EC 2.7.11.1]
- 109788865: cyclic nucleotide-gated ion channel 17 [K27629]
- 109789023: two-component response regulator ARR5 isoform X1 [K14492]
- 109789048: ETHYLENE INSENSITIVE 3-like 1 protein [K14514]
- 109789353: protein phosphatase 2C 77 isoform X1 [K14497; EC 3.1.3.16]
- 109789472: auxin-induced protein 6B [K14488]
- 109789473: auxin-induced protein 15A [K14488]
- 109789483: transcription factor PIF4 isoform X1 [K16189]
- 109789520: histidine-containing phosphotransfer protein 1-like [K14490]
- 109789662: plasma membrane ATPase 4 [K01535; EC 7.1.2.1]
- 109789755: calmodulin [K02183]
- 109789756: ABSCISIC ACID-INSENSITIVE 5-like protein 2 [K14432]
- HA9 (109789766): ATPase 9, plasma membrane-type [K01535; EC 7.1.2.1]
- 109789853: probable indole-3-pyruvate monooxygenase YUCCA11 [K11816; EC 1.14.13.168]
- 109789878: phytosulfokines 1-like [K27627]
- 109789921: histidine-containing phosphotransfer protein 1 [K14490]
- 109789934: calcium-dependent protein kinase 26 [K13412; EC 2.7.11.1]
- 109789997: calcium-dependent protein kinase 1 [K13412; EC 2.7.11.1]
- 109790085: auxin response factor 9 [K14486]
- CPK13 (109790108): calcium-dependent protein kinase 13 [K13412; EC 2.7.11.1]
- 109790128: auxin-responsive protein IAA8 [K14484]
- 109790186: transcription factor TGA2.2 [K14431]
- 109790401: auxin response factor 2A [K14486]
- 109790472: GATA transcription factor 21 [K28360]
- 109790483: glutamine synthetase PR-2 [K01915; EC 6.3.1.2]
- 109790491: calmodulin [K02183]
- EIN2 (109790592): ethylene-insensitive protein 2 [K14513]
- 109790593: protein phosphatase 2C 51 [K14497; EC 3.1.3.16]
- 109790661: auxin transporter-like protein 3 [K13946]
- 109790712: auxin response factor 19 [K14486]
- RCAR3 (109790735): abscisic acid receptor PYL8 [K14496]
- 109790758: two-component response regulator ARR12 [K14491]
- 109790759: auxin-responsive protein SAUR71 [K14488]
- 109790790: two-component response regulator ARR17 isoform X1 [K14492]
- 109790803: transcription factor UNE10 [K16189]
- 109790840: calcium-dependent protein kinase 2 [K13412; EC 2.7.11.1]
- 109790997: calcium-dependent protein kinase 11 [K13412; EC 2.7.11.1]
- 109791023: two-component response regulator ORR9 [K14492]
- BES1 (109791319): protein BRASSINAZOLE-RESISTANT 2 [K14503]
- ABF3 (109791364): ABSCISIC ACID-INSENSITIVE 5-like protein 7 [K14432]
- 109791635: protein AUXIN SIGNALING F-BOX 2 [K27740]
- 109791807: auxin-responsive protein SAUR36 [K14488]
- 109792008: transcription factor MYC2 [K13422]
- 109792157: calcium and calcium/calmodulin-dependent serine/threonine-protein kinase [K13412; EC 2.7.11.1]
- 109792203: two-component response regulator ARR1 [K14491]
- MPK10 (109792234): mitogen-activated protein kinase homolog MMK1 [K14512; EC 2.7.11.24]
- YUC2 (109792352): indole-3-pyruvate monooxygenase YUCCA2 [K11816; EC 1.14.13.168]
- 109792434: probable xyloglucan endotransglucosylase/hydrolase protein 23 [K14504; EC 2.4.1.207]
- 109792673: auxin response factor 3 isoform X5 [K14486]
- 109792727: abscisic acid receptor PYL4 [K14496]
- 109792818: EIN3-binding F-box protein 1 [K14515]
- PYL5 (109792819): abscisic acid receptor PYL4 [K14496]
- 109792898: two-component response regulator ORR24 [K14491]
- 109793138: ATPase 6, plasma membrane-type [K01535; EC 7.1.2.1]
- 109793147: ETHYLENE INSENSITIVE 3-like 1 protein [K14514]
- 109793422: histidine-containing phosphotransfer protein 1 [K14490]
- 109793437: ABSCISIC ACID-INSENSITIVE 5-like protein 2 [K14432]
- 109793468: DELLA protein GAI [K14494]
- IAA11 (109793761): auxin-responsive protein IAA11 [K14484]
- 109793909: BRASSINOSTEROID INSENSITIVE 1-associated receptor kinase 1 [K13416; EC 2.7.10.1, 2.7.11.1]
- 109794051: serine/threonine-protein kinase SAPK1 [K14498; EC 2.7.11.1]
- 109794249: phytosulfokines [K27627]
- 109794533: G-box-binding factor 4 [K14432]
- 109794677: probable xyloglucan endotransglucosylase/hydrolase protein 23 [K14504; EC 2.4.1.207]
- 109795038: histidine-containing phosphotransfer protein 1 [K14490]
- 109795114: putative GATA transcription factor 22 [K28360]
- 109795257: phytosulfokines 3 [K27627]
- PP2CA (109795326): protein phosphatase 2C 37 [K14497; EC 3.1.3.16]
- 109795446: auxin response factor 8 [K14486]
- 109795485: serine/threonine-protein kinase BSK3 [K14500; EC 2.7.11.1]
- APRR6 (109795563): two-component response regulator ORR26 [K14491]
- 109795698: auxin-responsive protein SAUR71 [K14488]
- 109795739: CDPK-related kinase 5 [K13412; EC 2.7.11.1]
- 109795766: auxin-responsive protein IAA30 [K14484]
- 109795857: ATPase 10, plasma membrane-type [K01535; EC 7.1.2.1]
- 109795975: protein EIN4 isoform X1 [K14509; EC 2.7.13.-]
- 109795995: protein ABSCISIC ACID-INSENSITIVE 5 [K14432]
- 109796028: transcription factor TGA2.3 [K14431]
- 109796092: protein TRANSPORT INHIBITOR RESPONSE 1 [K14485]
- 109796099: shaggy-related protein kinase eta [K14502; EC 2.7.11.1]
- 109796160: auxin transporter-like protein 1 [K13946]
- CDPK9 (109796176): calcium-dependent protein kinase SK5 [K13412; EC 2.7.11.1]
- BRI1 (109796208): systemin receptor SR160 [K13415; EC 2.7.10.1, 2.7.11.1]
- 109796211: serine/threonine-protein kinase CTR1 isoform X1 [K14510; EC 2.7.11.1]
- 109796374: ethylene-responsive transcription factor 1B [K14516]
- 109796375: ethylene-responsive transcription factor 1B [K14516]
- 109796385: auxin-responsive protein SAUR50-like [K14488]
- 109796386: auxin-responsive protein SAUR36 [K14488]
- 109796529: ethylene-responsive transcription factor 1B [K14516]
- 109796655: protein TRANSPORT INHIBITOR RESPONSE 1 [K14485]
- IAA16 (109796761): auxin-responsive protein IAA16 isoform X1 [K14484]
- 109796769: probable indole-3-pyruvate monooxygenase YUCCA10 [K11816; EC 1.14.13.168]
- 109796830: auxin response factor 18 [K14486]
- 109796919: transcription factor PIF3 [K12126]
- 109796975: gibberellin receptor GID1B [K14493; EC 3.-.-.-]
- CPK32 (109796997): calcium-dependent protein kinase 32 [K13412; EC 2.7.11.1]
- 109797027: tryptophan aminotransferase-related protein 2 [K16903; EC 2.6.1.99]
- 109797038: transcription factor TGA3 isoform X1 [K14431]
- 109797080: abscisic acid receptor PYL5 [K14496]
- 109797142: bZIP transcription factor TGA10 isoform X1 [K14431]
- 109797183: two-component response regulator ARR12 isoform X1 [K14491]
- 109797206: transcription factor PIF3 isoform X2 [K12126]
- 109797212: auxin response factor 18 isoform X1 [K14486]
- 109797239: jasmonoyl--L-amino acid synthetase JAR4 [K14506; EC 6.3.2.52]
- SLY1 (109797416): F-box protein GID2 isoform X1 [K14495]
- ARF17 (109797464): auxin response factor 17 [K14486]
- 109797515: CDPK-related kinase 7 [K13412; EC 2.7.11.1]
- 109797533: auxin-binding protein T85 [K27415]
- 109797642: transcription factor PIF1 [K16189]
- 109797673: histidine-containing phosphotransfer protein 1 [K14490]
- 109797732: probable indole-3-pyruvate monooxygenase YUCCA10 [K11816; EC 1.14.13.168]
- 109797784: probable indole-3-acetic acid-amido synthetase GH3.6 [K14487]
- 109797896: ethylene-responsive transcription factor 15 [K14516]
- 109797933: probable indole-3-pyruvate monooxygenase YUCCA10 [K11816; EC 1.14.13.168]
- 109798012: gibberellin receptor GID1B [K14493; EC 3.-.-.-]
- YUC5 (109798060): probable indole-3-pyruvate monooxygenase YUCCA5 [K11816; EC 1.14.13.168]
- 109798079: two-component response regulator ORR26 [K14491]
- 109798081: abscisic acid receptor PYL2 [K14496]
- 109798119: uncharacterized protein LOC109798119 isoform X1 [K14488]
- 109798130: auxin-responsive protein SAUR71 [K14488]
- 109798156: transcription factor TGA2.3 isoform X1 [K14431]
- 109798326: indole-3-acetic acid-amido synthetase GH3.10 isoform X1 [K14487]
- MPK3 (109798422): mitogen-activated protein kinase 3 [K20536; EC 2.7.11.24]
- 109798455: U-box domain-containing protein 13 [K27628; EC 2.3.2.27]
- 109798482: auxin-induced protein 15A [K14488]
- 109798485: auxin-induced protein 6B [K14488]
- 109798486: auxin-induced protein 15A-like [K14488]
- 109798487: auxin-induced protein 6B-like [K14488]
- 109798490: auxin-induced protein 6B [K14488]
- 109798492: auxin-induced protein X10A [K14488]
- 109798531: auxin-responsive protein SAUR68 [K14488]
- 109798608: auxin-responsive protein SAUR32 [K14488]
- 109798633: auxin transporter-like protein 5 [K13946]
- 109798638: histidine-containing phosphotransfer protein 2 isoform X1 [K14490]
- 109798909: auxin response factor 4 isoform X1 [K14486]
- 109798921: DELLA protein GAI-like [K14494]
- 109798948: auxin-induced protein 15A-like [K14488]
- 109798956: transcription factor TGA9 isoform X1 [K14431]
- 109799041: auxin-induced protein X15 [K14488]
- 109799057: auxin-induced protein 10A5 [K14488]
- 109799058: auxin-induced protein 6B [K14488]
- 109799060: auxin-responsive protein SAUR50-like [K14488]
- 109799078: auxin response factor 18 isoform X2 [K14486]
- 109799095: receptor protein kinase TMK1 [K00924; EC 2.7.11.1]
- 109799220: receptor protein kinase TMK1 [K00924; EC 2.7.11.1]

The pathway described above: Plant hormone signal transduction - Cajanus cajan (pigeon pea)
KEGG pathway ccaj04075
Class: Environmental Information Processing > Signal transduction
